Organism: Pisciglobus halotolerans. Proteins placed by automatic annotation (unreviewed entries).

Sub-pathway: L-seryl-tRNA(Sec) from L-serine and tRNA(Sec)
Step 1 of 1: serine--tRNA ligase (EC 6.1.1.11). Genes: serS (SAMN04489868_13615, A0A1I3DFB5)
  tRNA(Ser) + L-serine + ATP = L-seryl-tRNA(Ser) + AMP + diphosphate + H(+) [RHEA:12292]
  tRNA(Sec) + L-serine + ATP = L-seryl-tRNA(Sec) + AMP + diphosphate + H(+) [RHEA:42580]

Pathway: selenocysteinyl-tRNA(Sec) biosynthesis (aminoacyl-trna biosynthesis) in Pisciglobus halotolerans.
